# Bacterial chemotaxis - Christiangramia fulva
KEGG pathway grs02030
Organism: Christiangramia fulva (Prokaryotes > Bacteria > Bacteroidota > Christiangramia)
Genes are placed on KEGG's reference pathway by orthology. The organism may not use every step.
Class: Cellular Processes > Cell motility

[Genes]
  C7S20_17245: histidine kinase [K13924; EC 2.1.1.80, 3.1.1.61]
  C7S20_04270: cell envelope biogenesis protein OmpA [K02557]
  C7S20_14265: cell envelope biogenesis protein OmpA [K02557]
  C7S20_11330: hypothetical protein [K02557]
